Propanoyl-CoA degradation in Sphingorhabdus profundilacus

Class: Metabolic intermediate metabolism. Proteins placed by automatic annotation (unreviewed entries).

Sub-pathway: succinyl-CoA from propanoyl-CoA
Step 1 of 3: propionyl-CoA carboxylase (EC 6.4.1.3). Genes: EUU23_04440 (A0A6I4LXY1)
  propanoyl-CoA + hydrogencarbonate + ATP = (S)-methylmalonyl-CoA + ADP + phosphate + H(+) [RHEA:23720]
